Organism: Sulfurirhabdus autotrophica. Proteins placed by automatic annotation (unreviewed entries).

Sub-pathway: FMN from riboflavin (ATP route)
Step 1 of 1: riboflavin kinase (EC 2.7.1.26); FAD synthase (EC 2.7.7.2). Genes: EDC63_10333 (A0A4R3YB15)
  riboflavin + ATP = FMN + ADP + H(+) [RHEA:14357]
  FMN + ATP + H(+) = FAD + diphosphate [RHEA:17237]

Pathway: FMN biosynthesis (cofactor biosynthesis) in Sulfurirhabdus autotrophica.
